Lysine biosynthesis in Fluviicola taffensis DSM 16823

Genome GCF_000194605.1 (Bacteroidota); 10 of 12 orthologous groups present.

- MetL1, Aspartate kinase (COG0527; EC 2.7.2.4): FLUTA_RS04660 (WP_013685702.1, 423 aa)
- Asd, Aspartate-semialdehyde dehydrogenase (COG0136; EC 1.2.1.11): FLUTA_RS09575 (WP_013686670.1, 337 aa)
- DapA, 4-hydroxy-tetrahydrodipicolinate synthase (COG0329; EC 4.3.3.7): FLUTA_RS00200 (WP_013684826.1, 291 aa)
- DapB, 4-hydroxy-tetrahydrodipicolinate reductase (COG0289; EC 1.17.1.8): FLUTA_RS17860 (WP_013688311.1, 240 aa)
- DapD, Tetrahydrodipicolinate N-succinyltransferase (COG2171; EC 2.3.1.117): FLUTA_RS04825 (WP_013685738.1, 269 aa)
- AbgB, N-acetyldiaminopimelate deacetylase (COG1473; EC 3.5.1.47): FLUTA_RS04115 (WP_013685594.1, 396 aa)
- DapF, Diaminopimelate epimerase (COG0253; EC 5.1.1.7): FLUTA_RS17035 (WP_013688146.1, 259 aa)
- LysA, Diaminopimelate decarboxylase (COG0019; EC 4.1.1.20): FLUTA_RS00525 (WP_013684890.1, 413 aa)
- LysX, LysW-2-aminoadipate ligase (COG0189; EC 6.3.2.43): FLUTA_RS04140 (WP_013685599.1, 282 aa), FLUTA_RS15495 (WP_013687842.1, 292 aa), FLUTA_RS20050 (WP_013688738.1, 321 aa), FLUTA_RS20565 (WP_013685783.1, 320 aa), FLUTA_RS20985 (WP_013688104.1, 327 aa)
- Saccharopine reductase, EC 1.5.1.10 (COG1748): FLUTA_RS06555 (WP_013686073.1, 445 aa)
Not found in this genome: ARO8 (COG1167), Lys2b (COG3320)
